Cellular Senescence

Organism: Saccharomyces cerevisiae
Source: Reactome R-SCE-2559583; GO: cellular senescence (GO:0090398)

Inferred computationally, by protein orthology, from the curated human pathway; names of forms and residue numbers follow that pathway's proteins.

Parent pathway: Cellular responses to stress
Contains the pathways:
- Oxidative Stress Induced Senescence
- DNA Damage/Telomere Stress Induced Senescence
- Senescence-Associated Secretory Phenotype (SASP)

Evidence (PubMed): 19053174, 17667954, 18555777, 21078816, 19597488, 19818705, 17662938, 18711403, 18555778, 9282108, 23746838, 13905658, 22048312

Genes (sub-pathways included) (17): ASF1, CYC8, HIR1, HIR3, HPC2, MEC1, MKK1, MKK2, MRE11, PBS2, RAD50, SAS2, SLT2, STE11, STE7, TEL1, YPK3